Glycolysis / Gluconeogenesis in Mycobacterium sinense E1572
Subsystem of EMBL GEMs Mycobacterium sinense E1572, a genome-scale metabolic model of Mycobacterium sinense E1572. It holds 23 reactions and 33 genes.
The model file names no subsystems; reactions are grouped by the subsystem or pathway that their identifiers have in BiGG, VMH, KEGG or MetaCyc, so a group may be only a fragment of its pathway.

1. Alcohol dehydrogenase (ethanol, NADP), EC 1.1.1.1, 1.1.1.184, 1.1.1.2
   Ethanol + NADP+ ⇌ Acetaldehyde + H+ + NADPH  (cytosol)
   Genes: WP_064920390.1 or WP_064923366.1

2. Enolase, EC 4.2.1.11
   D-Glycerate 2-phosphate ⇌ H2O + Phosphoenolpyruvate  (cytosol)
   Genes: WP_064920054.1

3. Pyruvate kinase, EC 2.7.1.40
   ADP + H+ + Phosphoenolpyruvate → ATP + Pyruvate  (cytosol)
   Genes: WP_064920689.1

4. L-lactate dehydrogenase, EC 1.1.1.27
   L-Lactate + NAD+ ⇌ H+ + NADH + Pyruvate  (cytosol)
   Genes: WP_064920816.1

5. Pyruvate dehydrogenase, EC 2.3.1.12
   CoA + NAD+ + Pyruvate → Acetyl-CoA + CO2 + NADH  (cytosol)
   Genes: WP_064920741.1 and WP_064920776.1 and WP_064922918.1

6. Phosphoenolpyruvate synthase, EC 2.7.9.2
   ATP + H2O + Pyruvate → AMP + 2 H+ + Phosphoenolpyruvate + Phosphate  (cytosol)
   Genes: WP_064920273.1

7. Glucose 6 phosphate isomerase, EC 5.3.1.9
   Beta D glucose 6 phosphate ⇌ D-Fructose 6-phosphate  (cytosol)

8. Phosphofructokinase, EC 2.7.1.11
   ATP + D-Fructose 6-phosphate → ADP + D-Fructose 1,6-bisphosphate + H+  (cytosol)
   Genes: WP_064921003.1

9. Fructose-bisphosphate aldolase, EC 4.1.2.13
   D-Fructose 1,6-bisphosphate ⇌ Dihydroxyacetone phosphate + Glyceraldehyde 3-phosphate  (cytosol)
   Genes: WP_064924401.1

10. Triose-phosphate isomerase, EC 5.3.1.1
   Dihydroxyacetone phosphate ⇌ Glyceraldehyde 3-phosphate  (cytosol)
   Genes: WP_064921484.1

11. Glyceraldehyde-3-phosphate dehydrogenase, EC 1.2.1.59
   Glyceraldehyde 3-phosphate + NAD+ + Phosphate ⇌ 3-Phospho-D-glyceroyl phosphate + H+ + NADH  (cytosol)
   Genes: WP_064921486.1

12. Phosphoglycerate kinase, EC 2.7.2.3
   3-Phospho-D-glycerate + ATP ⇌ 3-Phospho-D-glyceroyl phosphate + ADP  (cytosol)
   Genes: WP_064921485.1

13. Fructose-bisphosphatase, EC 3.1.3.11
   D-Fructose 1,6-bisphosphate + H2O → D-Fructose 6-phosphate + Phosphate  (cytosol)
   Genes: WP_064919988.1 or WP_064922246.1

14. Glucose-6-phosphate isomerase, EC 5.3.1.9
   D-Glucose 6-phosphate ⇌ D-Fructose 6-phosphate  (cytosol)
   Genes: WP_064920171.1

15. Glycine-cleavage complex, EC 1.8.1.4
   NAD+ + Dihydrolipolprotein → H+ + NADH + Lipoylprotein  (cytosol)
   Genes: WP_064922076.1 or (WP_064922645.1 and WP_064923311.1)

16. Hexokinase (D-glucose:ATP), EC 2.7.1.2
   ATP + D-Glucose → ADP + D-Glucose 6-phosphate + H+  (cytosol)
   Genes: WP_064920027.1

17. PEPCK re, EC 4.1.1.32
   GTP + Oxaloacetate → CO2 + GDP + Phosphoenolpyruvate  (cytosol)
   Genes: WP_064921041.1

18. Phosphoglycerate mutase, EC 5.4.2.12
   D-Glycerate 2-phosphate ⇌ 3-Phospho-D-glycerate  (cytosol)
   Genes: WP_064920764.1 or WP_064921278.1 or WP_064922967.1 or WP_064923498.1 or WP_064923899.1 or WP_064923901.1

19. 1,4-alpha-glucan branching enzyme (glycogen -> bglycogen), EC 2.4.1.18
   Glycogen → Branching glycogen  (cytosol)
   Genes: WP_064923844.1

20. Glycogen debranching enzyme (bglycogen -> glycogen), EC 2.4.1.18
   Branching glycogen → Glycogen  (cytosol)
   Genes: WP_064920858.1 or WP_064923836.1

21. Glycogen phosphorylase
   Glycogen + Phosphate → D-Glucose 1-phosphate  (cytosol)
   Genes: WP_064922456.1 or WP_064923844.1

22. Glucose-1-phosphate adenylyltransferase, EC 2.7.7.27
   ATP + D-Glucose 1-phosphate + H+ → ADPglucose + Diphosphate  (cytosol)
   Genes: WP_064920053.1

23. Glycogen synthase (ADPGlc), EC 2.4.1.21
   ADPglucose → ADP + Glycogen + H+  (cytosol)